Organism: Erithacus rubecula. Proteins placed by automatic annotation (unreviewed entries).

Member: phosphatidate phosphatase (EC 3.1.3.4); diacylglycerol diphosphate phosphatase (EC 3.6.1.75); 2-lysophosphatidate phosphatase (EC 3.1.3.106). Genes: Plpp1 (ERIRUB_R06624, A0A7K7G547)
  a 1,2-diacyl-sn-glycero-3-phosphate + H2O = a 1,2-diacyl-sn-glycerol + phosphate [RHEA:27429]
  1,2-dihexadecanoyl-sn-glycero-3-phosphate + H2O = 1,2-dihexadecanoyl-sn-glycerol + phosphate [RHEA:43236]
  a monoacyl-sn-glycero-3-phosphate + H2O = a monoacylglycerol + phosphate [RHEA:46736]
  1,2-di-(9Z-octadecenoyl)-sn-glycero-3-phosphate + H2O = 1,2-di-(9Z-octadecenoyl)-sn-glycerol + phosphate [RHEA:43244]
  N-(9Z-octadecenoyl)-ethanolamine phosphate + H2O = N-(9Z-octadecenoyl) ethanolamine + phosphate [RHEA:62160]
  N-(octanoyl)-sphing-4-enine-1-phosphate + H2O = N-octanoylsphing-4-enine + phosphate [RHEA:62040]
  (9Z)-octadecenoyl-sn-glycero-3-phosphate + H2O = (9Z-octadecenoyl)-glycerol + phosphate [RHEA:50884]
  an N-acylsphing-4-enine 1-phosphate + H2O = an N-acylsphing-4-enine + phosphate [RHEA:33743]
  sphing-4-enine 1-phosphate + H2O = sphing-4-enine + phosphate [RHEA:27518]
  a 1,2-diacyl-sn-glycerol 3-diphosphate + H2O = a 1,2-diacyl-sn-glycero-3-phosphate + phosphate + H(+) [RHEA:27449]
  1-(9Z-octadecenoyl)-sn-glycero-3-phosphate + H2O = 1-(9Z-octadecenoyl)-sn-glycerol + phosphate [RHEA:39835]
  a 1-acyl-sn-glycero-3-phosphate + H2O = a 1-acyl-sn-glycerol + phosphate [RHEA:33155]
  1-hexadecanoyl-2-(9Z-octadecenoyl)-sn-glycero-3-phosphate + H2O = 1-hexadecanoyl-2-(9Z-octadecenoyl)-sn-glycerol + phosphate [RHEA:41255]
Other members. Genes: Plpp4 (ERIRUB_R04172, A0A7K7G374), Lpcat1 (ERIRUB_R07215, A0A7K7GED8)

Pathway: phospholipid metabolism (lipid metabolism) in Erithacus rubecula.
